Organism: Denitrobaculum tricleocarpae. Proteins placed by automatic annotation (unreviewed entries).

Sub-pathway: L-valine from pyruvate
Step 1 of 4: acetolactate synthase (EC 2.2.1.6). Genes: FKG95_07580 (A0A545TXZ3), ilvN (FKG95_07585, A0A545TY21)
  2 pyruvate + H(+) = (2S)-2-acetolactate + CO2 [RHEA:25249]
Step 2 of 4: ketol-acid reductoisomerase (NADP(+)) (EC 1.1.1.86); ketol-acid reductoisomerase [NAD(P)(+)] (EC 1.1.1.383). Genes: ilvC (FKG95_07590, A0A545TXY5)
  (2R)-2,3-dihydroxy-3-methylbutanoate + NADP(+) = (2S)-2-acetolactate + NADPH + H(+) [RHEA:22068]
  (2R,3R)-2,3-dihydroxy-3-methylpentanoate + NADP(+) = (S)-2-ethyl-2-hydroxy-3-oxobutanoate + NADPH + H(+) [RHEA:13493]
Step 3 of 4: dihydroxy-acid dehydratase (EC 4.2.1.9). Genes: ilvD (FKG95_16830, A0A545TQ13)
  (2R,3R)-2,3-dihydroxy-3-methylpentanoate = (S)-3-methyl-2-oxopentanoate + H2O [RHEA:27694]
  (2R)-2,3-dihydroxy-3-methylbutanoate = 3-methyl-2-oxobutanoate + H2O [RHEA:24809]
Step 4 of 4: branched-chain-amino-acid transaminase (EC 2.6.1.42). Genes: ilvE (FKG95_11550, A0A545TU81)
  L-leucine + 2-oxoglutarate = 4-methyl-2-oxopentanoate + L-glutamate [RHEA:18321]
  L-valine + 2-oxoglutarate = 3-methyl-2-oxobutanoate + L-glutamate [RHEA:24813]
  L-isoleucine + 2-oxoglutarate = (S)-3-methyl-2-oxopentanoate + L-glutamate [RHEA:24801]
Step 4 of 4: branched-chain-amino-acid transaminase (EC 2.6.1.42). Genes: ilvE (FKG95_02955, A0A545U258)
  L-valine + 2-oxoglutarate = 3-methyl-2-oxobutanoate + L-glutamate [RHEA:24813]
  L-isoleucine + 2-oxoglutarate = (S)-3-methyl-2-oxopentanoate + L-glutamate [RHEA:24801]
  L-leucine + 2-oxoglutarate = 4-methyl-2-oxopentanoate + L-glutamate [RHEA:18321]

Pathway: L-valine biosynthesis (amino-acid biosynthesis) in Denitrobaculum tricleocarpae.
